Terpenoid backbone biosynthesis - Halosimplex pelagicum
KEGG pathway hpel00900
Organism: Halosimplex pelagicum (Prokaryotes > Archaea > Methanobacteriota > Halosimplex)
Derived from the reference map by orthology, which does not show that the pathway is active here.
Class: Metabolism > Metabolism of terpenoids and polyketides

## C5 isoprenoid biosynthesis, mevalonate pathway, archaea (module M00849, complete in this genome)
Step 1: Acetyl-CoA <=> Acetoacetyl-CoA. 2 Acetyl-CoA <=> CoA + Acetoacetyl-CoA (R00238, EC 2.3.1.9). Catalysed by acetyl-CoA C-acetyltransferase: HZS54_13595, HZS54_18640, HZS54_23355.
Step 2: Acetoacetyl-CoA + Acetyl-CoA => (S)-3-Hydroxy-3-methylglutaryl-CoA. (S)-3-Hydroxy-3-methylglutaryl-CoA + CoA <=> Acetyl-CoA + H2O + Acetoacetyl-CoA (R01978, EC 2.3.3.10). Catalysed by hydroxymethylglutaryl-CoA synthase: HZS54_23930.
Step 3: (S)-3-Hydroxy-3-methylglutaryl-CoA => (R)-Mevalonate. (R)-Mevalonate + CoA + 2 NADP+ <=> (S)-3-Hydroxy-3-methylglutaryl-CoA + 2 NADPH + 2 H+ (R02082, EC 1.1.1.34). Catalysed by hydroxymethylglutaryl-CoA reductase (NADPH): hmgA (HZS54_01690). Alternatively: (R)-Mevalonate + CoA + 2 NAD+ <=> (S)-3-Hydroxy-3-methylglutaryl-CoA + 2 NADH + 2 H+ (R02081, EC 1.1.1.88). Catalysed by hydroxymethylglutaryl-CoA reductase: HZS54_14885.
Step 4: (R)-Mevalonate => (R)-5-Phosphomevalonate. ATP + (R)-Mevalonate <=> ADP + (R)-5-Phosphomevalonate (R02245, EC 2.7.1.36). Catalysed by mevalonate kinase: mvk (HZS54_23240).
Step 5: (R)-5-Phosphomevalonate => trans-Anhydromevalonate 5-phosphate. Reaction R12894. No gene is listed for this step.
Step 6: trans-Anhydromevalonate 5-phosphate => Isopentenyl phosphate. Reaction R12895. No gene is listed for this step.
* Alternative to steps 5-6: (R)-5-Phosphomevalonate => Isopentenyl phosphate. (R)-5-Phosphomevalonate + ATP <=> Isopentenyl phosphate + ADP + Orthophosphate + CO2 (R10561, EC 4.1.1.99). Catalysed by phosphomevalonate decarboxylase: HZS54_15200.
Step 7: From the product of step 3: (R)-Mevalonate => (R)-Mevalonate 3-phosphate. Reaction R10779. No gene is listed for this step.
Step 8: (R)-Mevalonate 3-phosphate => (R)-Mevalonate 3,5-bisphosphate. Reaction R10780. No gene is listed for this step.
Step 9: (R)-Mevalonate 3,5-bisphosphate => Isopentenyl phosphate. Reaction R10781. No gene is listed for this step.
Step 10: Isopentenyl phosphate => Isopentenyl diphosphate. ATP + Isopentenyl phosphate <=> ADP + Isopentenyl diphosphate (R10093, EC 2.7.4.26). Catalysed by isopentenyl phosphate kinase: HZS54_23245.
Step 11: Isopentenyl diphosphate <=> Dimethylallyl diphosphate (R01123, EC 5.3.3.2). Catalysed by isopentenyl-diphosphate Delta-isomerase: HZS54_10935, HZS54_17315.

## C10-C20 isoprenoid biosynthesis, bacteria (module M00364, complete in this genome)
Step 1: Dimethylallyl diphosphate + Isopentenyl diphosphate => Geranyl diphosphate. Dimethylallyl diphosphate + Isopentenyl diphosphate <=> Diphosphate + Geranyl diphosphate (R01658, EC 2.5.1.1). Catalysed by geranylgeranyl diphosphate synthase, type I: HZS54_02270, HZS54_23260.
Step 2: Geranyl diphosphate + Isopentenyl diphosphate => trans,trans-Farnesyl diphosphate. Geranyl diphosphate + Isopentenyl diphosphate <=> Diphosphate + trans,trans-Farnesyl diphosphate (R02003, EC 2.5.1.10). Catalysed by geranylgeranyl diphosphate synthase, type I: HZS54_02270, HZS54_23260.
Step 3: trans,trans-Farnesyl diphosphate + Isopentenyl diphosphate => Geranylgeranyl diphosphate. trans,trans-Farnesyl diphosphate + Isopentenyl diphosphate <=> Diphosphate + Geranylgeranyl diphosphate (R02061, EC 2.5.1.29). Catalysed by geranylgeranyl diphosphate synthase, type I: HZS54_02270, HZS54_23260.

## Further reactions
* trans,trans-Farnesyl diphosphate => di-trans,poly-cis-Undecaprenyl diphosphate. trans,trans-Farnesyl diphosphate + 8 Isopentenyl diphosphate <=> di-trans,poly-cis-Undecaprenyl diphosphate + 8 Diphosphate (R06447, EC 2.5.1.31). Catalysed by undecaprenyl diphosphate synthase: HZS54_17200.
* Geranylgeranyl diphosphate => tritrans,heptacis-Undecaprenyl diphosphate. Geranylgeranyl diphosphate + 7 Isopentenyl diphosphate <=> 7 Diphosphate + tritrans,heptacis-Undecaprenyl diphosphate (R09730, EC 2.5.1.89). Catalysed by tritrans,polycis-undecaprenyl-diphosphate synthase [geranylgeranyl-diphosphate specific]: uppS (HZS54_17080).

## Modules complete in this genome
* C10-C20 isoprenoid biosynthesis, bacteria (M00364)
* C10-C20 isoprenoid biosynthesis, archaea (M00365)
* C5 isoprenoid biosynthesis, mevalonate pathway, archaea (M00849)
